EMBL GEMs Aquimarina amphilecti DSM 25232: Carbohydrates and related molecules
Organism: Aquimarina amphilecti DSM 25232
7 reactions and 4 genes.
The model file names no subsystems; reactions are grouped by the subsystem or pathway that their identifiers have in BiGG, VMH, KEGG or MetaCyc, so a group may be only a fragment of its pathway.

1. Arabinose reductase (ARABRr), EC 1.1.1.2, 1.1.1.21
   L-Arabinose + H+ + NADPH <-> NADP+ + L Arabinitol  (cytosol)
   Genes: WP_091412386.1

2. FORAMD, EC 3.5.1.49
   H2O + Formamide -> Formate + Ammonium  (cytosol)

3. Glyoxalate carboligase (GLXCBL), EC 4.1.1.47
   2 Glyoxylate + H+ -> CO2 + 2 Hydroxy 3 oxopropanoate  (cytosol)
   Genes: WP_091410187.1

4. 2 hydroxy 3 oxopropionate reductase  NAD (HOXPRx), EC 1.1.1, 1.1.1.60
   (R)-Glycerate + NAD+ <-> H+ + NADH + 2 Hydroxy 3 oxopropanoate  (cytosol)

5. Gluconokinase (GNKr), EC 2.7.1.12
   ATP + D Gluconate -> 6-Phospho-D-gluconate + ADP + H+  (cytosol)

6. Maltodextrin glucosidase  dextrin (MLTG6)
   2 H2O + Dextrin -> 2 D-Glucose  (cytosol)
   Genes: WP_091409690.1

7. B phosphoglucomutase (PGMT_B), EC 5.4.2.6
   Beta D glucose 6 phosphate <-> Beta D Glucose 1 phosphate  (cytosol)
   Genes: WP_091410940.1

Genes: WP_091412386.1, WP_091410187.1, WP_091409690.1, WP_091410940.1